L-leucine biosynthesis in Tautonia sociabilis

Class: Amino-acid biosynthesis. Proteins placed by automatic annotation (unreviewed entries).

Sub-pathway: L-leucine from 3-methyl-2-oxobutanoate
Step 1 of 4: 2-isopropylmalate synthase (EC 2.3.3.13). Genes: leuA (TsocGM_23060, A0A432MDM3)
  3-methyl-2-oxobutanoate + acetyl-CoA + H2O = (2S)-2-isopropylmalate + CoA + H(+) [RHEA:21524]
Step 2 of 4: 3-isopropylmalate dehydratase (EC 4.2.1.33). Genes: leuC (TsocGM_01020, A0A432MS03), leuD (TsocGM_01025, A0A432MS83)
  (2R,3S)-3-isopropylmalate = (2S)-2-isopropylmalate [RHEA:32287]
Step 4 of 4: branched-chain-amino-acid transaminase (EC 2.6.1.42). Genes: ilvE (TsocGM_10780, A0A432MKK4)
  L-valine + 2-oxoglutarate = 3-methyl-2-oxobutanoate + L-glutamate [RHEA:24813]
  L-leucine + 2-oxoglutarate = 4-methyl-2-oxopentanoate + L-glutamate [RHEA:18321]
  L-isoleucine + 2-oxoglutarate = (S)-3-methyl-2-oxopentanoate + L-glutamate [RHEA:24801]
